# DNA damage response > mismatch repair (MMR) > MSH2-x mismatch repair heterodimer components > component MSH3

Organism: Marchantia polymorpha
Source: MapMan bin assignment (MapMan store resource 538)

Genes assigned to this bin (1):
- mapoly0043s0063

Identifier: 14.7.1.2
Parent bin: DNA damage response > mismatch repair (MMR) > MSH2-x mismatch repair heterodimer components
